Escherichia coli O111:NM FWSEC0005
==================================

Carbohydrate-active enzymes of this genome, by CAZy family (locus or protein name [GenBank protein]).
Taxonomy ID: 373045
Lineage: cellular organisms; Bacteria; Pseudomonadati; Pseudomonadota; Gammaproteobacteria; Enterobacterales; Enterobacteriaceae; Escherichia; Escherichia coli
Glycoside Hydrolases (GH) in 51 proteins; GlycosylTransferases (GT) in 42 proteins; Carbohydrate Esterases (CE) in 5 proteins; Carbohydrate-Binding Modules (CBM) in 10 proteins

GH1
  CCU03_008585 [QCH76934.1]
  CCU03_026960 [QCH80139.1]
  CCU03_017100 [QCH78420.1]
  CCU03_009665 [QCH80228.1]
GH2
  CCU03_024730 [QCH79755.1]
  CCU03_016660 [QCH78351.1]
  CCU03_003450 [QCH76026.1]
GH3
  CCU03_019750 [QCH78882.1]
  CCU03_013370 (BglX) [QCH77778.1]
GH4
  CCU03_015810 [QCH78200.1]
  CCU03_005045 [QCH76303.1]
GH8
  CCU03_001020 [QCH75587.1]
GH13
  CCU03_005770 (TreC) [QCH76427.1]
  CCU03_000750 [QCH75541.1]
GH23
  CCU03_006490 [QCH80207.1]
  CCU03_008165 [QCH76857.1]
  CCU03_019060 (EmtA) [QCH78761.1]
  CCU03_010595 [QCH77284.1]
GH23+CBM50+CBM50
  CCU03_007660 [QCH76769.1]
GH24
  CCU03_021015 [QCH79095.1]
  CCU03_022430 (fragment) [QCH79347.1]
  CCU03_004640 [QCH76235.1]
  CCU03_012735 [QCH77664.1]
  CCU03_018590 [QCH78681.1]
  CCU03_011905 [QCH77512.1]
  CCU03_016940 (fragment) [QCH78394.1]
  CCU03_014390 [QCH77941.1]
  CCU03_019520 [QCH78840.1]
GH25
  CCU03_013525 [QCH77806.1]
GH31
  CCU03_000275 [QCH75453.1]
  CCU03_026100 [QCH79994.1]
GH32
  CCU03_011595 [QCH77463.1]
GH37
  CCU03_019040 [QCH78757.1]
  CCU03_001090 (TreF) [QCH75600.1]
GH38
  CCU03_015110 [QCH78073.1]
  CCU03_022665 [QCH79383.1]
GH63
  CCU03_003430 [QCH76022.1]
GH73
  CCU03_019880 (FlgJ) [QCH78908.1]
GH77
  CCU03_001655 [QCH75706.1]
GH102
  CCU03_009135 [QCH77027.1]
GH103
  CCU03_009740 [QCH77143.1]
GH186
  CCU03_020045 [QCH80319.1]
  CCU03_017730 [QCH78527.1]
GHnc
  CCU03_000755 [QCH75542.1]
  CCU03_004205 [QCH76163.1]
  CCU03_008885 [QCH76987.1]
  CCU03_019800 (YceG) [QCH78892.1]
GT1
  CCU03_020330 [QCH78982.1]
GT2
  CCU03_000475 [QCH75491.1]
  CCU03_024645 [QCH79740.1]
  CCU03_001010 [QCH75586.1]
  CCU03_013840 [QCH77861.1]
  CCU03_020040 [QCH78939.1]
  CCU03_013755 (WcaE) [QCH77847.1]
  CCU03_013735 (WcaA) [QCH77844.1]
  CCU03_012540 [QCH77631.1]
GT2+GT25
  CCU03_007955 [QCH76819.1]
GT4
  CCU03_000435 [QCH75483.1]
  CCU03_000410 [QCH75478.1]
  CCU03_013795 [QCH77852.1]
  CCU03_013845 [QCH77862.1]
GT5
  CCU03_001580 [QCH75691.1]
GT8
  CCU03_000420 [QCH75480.1]
  CCU03_000430 [QCH75482.1]
GT9
  CCU03_000445 (RfaC) [QCH75485.1]
  CCU03_000450 [QCH75486.1]
  CCU03_000405 (RfaQ) [QCH75477.1]
GT19
  CCU03_007510 [QCH76747.1]
GT20
  CCU03_014900 [QCH78034.1]
GT26
  CCU03_026550 [QCH80070.1]
GT28
  CCU03_007025 [QCH76654.1]
GT30
  CCU03_000400 [QCH75476.1]
GT35
  CCU03_001585 [QCH75692.1]
  CCU03_001650 [QCH75705.1]
GT44
  CCU03_005130 [QCH76317.1]
GT51
  CCU03_007335 [QCH76714.1]
  CCU03_010795 [QCH77321.1]
  CCU03_002735 [QCH75899.1]
  CCU03_001770 [QCH75727.1]
GT56
  CCU03_026560 [QCH80072.1]
GT83
  CCU03_012525 [QCH77629.1]
GT119
  CCU03_023155 (RodA) [QCH79469.1]
  CCU03_007020 [QCH76653.1]
GT120
  CCU03_026555 [QCH80071.1]
GT121
  CCU03_000440 (RfaL) [QCH75484.1]
GTnc
  CCU03_023570 (NrfB) [QCH79548.1]
  CCU03_005145 [QCH76319.1]
  CCU03_004390 [QCH76196.1]
CE8
  CCU03_022440 [QCH79349.1]
CE9
  CCU03_003115 (NagA) [QCH75968.1]
  CCU03_022945 [QCH79435.1]
CE11
  CCU03_007055 [QCH76660.1]
CEnc
  CCU03_005990 [QCH80203.1]
CBM34+GH13
  CCU03_015160 [QCH78082.1]
  CCU03_024425 [QCH79702.1]
CBM48+GH13
  CCU03_001570 (GlgX) [QCH75689.1]
  CCU03_001565 [QCH75688.1]
CBM50
  CCU03_009500 (NlpD) [QCH77098.1]
  CCU03_015100 (MepM) [QCH78071.1]
  CCU03_009915 (LysM) [QCH77173.1]
  CCU03_008775 [QCH76972.1]
CBM69
  CCU03_015130 [QCH78077.1]